Organism: Bifidobacterium samirii. Proteins placed by automatic annotation (unreviewed entries).

Sub-pathway: L-glutamate 5-semialdehyde from L-glutamate
Step 1 of 2: glutamate 5-kinase (EC 2.7.2.11). Genes: proB (D2E24_1391, A0A430FR11)
  L-glutamate + ATP = L-glutamyl 5-phosphate + ADP [RHEA:14877]
Step 2 of 2: glutamate-5-semialdehyde dehydrogenase (EC 1.2.1.41). Genes: proA (D2E24_0654, A0A430FVX9)
  L-glutamate 5-semialdehyde + phosphate + NADP(+) = L-glutamyl 5-phosphate + NADPH + H(+) [RHEA:19541]

Sub-pathway: L-proline from L-glutamate 5-semialdehyde
Step 1 of 1: pyrroline-5-carboxylate reductase (EC 1.5.1.2). Genes: proC (D2E24_1818, A0A430FGW3)
  L-proline + NADP(+) = (S)-1-pyrroline-5-carboxylate + NADPH + 2 H(+) [RHEA:14109]
  L-proline + NAD(+) = (S)-1-pyrroline-5-carboxylate + NADH + 2 H(+) [RHEA:14105]

Pathway: L-proline biosynthesis (amino-acid biosynthesis) in Bifidobacterium samirii.
